Propanoate degradation in Niveibacterium umoris

Class: Organic acid metabolism. Proteins placed by automatic annotation (unreviewed entries).

Member: aconitate hydratase (EC 4.2.1.3); 2-methylisocitrate dehydratase (EC 4.2.1.99). Genes: GGR36_000665 (A0A840BLI6)
  citrate = D-threo-isocitrate [RHEA:10336]
  (2S,3R)-3-hydroxybutane-1,2,3-tricarboxylate = 2-methyl-cis-aconitate + H2O [RHEA:17941]
